AMP biosynthesis via salvage pathway in Candida tropicalis MYA-3404

Class: Purine metabolism. Proteins placed by automatic annotation (unreviewed entries).

Sub-pathway: AMP from adenine
Step 1 of 1: adenine phosphoribosyltransferase (EC 2.4.2.7). Genes: CTRG_01236 (C5M5V5)
  AMP + diphosphate = 5-phospho-alpha-D-ribose 1-diphosphate + adenine [RHEA:16609]

Sub-pathway: AMP from adenosine
Step 1 of 1: adenosine kinase (EC 2.7.1.20). Genes: CTRG_05407 (C5MH53)
  adenosine + ATP = AMP + ADP + H(+) [RHEA:20824]
